Cell cycle organisation > cytokinesis > preprophase microtubule organization
Avicennia marina, MapMan bin assignment (PLAZA 5.0)

Identifier: 13.4.1
Parent bin: Cell cycle organisation > cytokinesis
Child terms with annotated genes: Cell cycle organisation > cytokinesis > preprophase microtubule organization > microtubule-associated protein (MOR1) (3); Cell cycle organisation > cytokinesis > preprophase microtubule organization > TON1-TRM-PP2A (TTP) preprophase band formation complex (18); Cell cycle organisation > cytokinesis > preprophase microtubule organization > mitosis division plane protein (TAN1) (1); Cell cycle organisation > cytokinesis > preprophase microtubule organization > microtubule orientation regulator (CLASP) (2); Cell cycle organisation > cytokinesis > preprophase microtubule organization > microtubule orientation-stabilizing factor (SABRE) (1); Cell cycle organisation > cytokinesis > preprophase microtubule organization > microtubule-based motor protein (Kinesin-14) (3)

Cell cycle organisation > cytokinesis > preprophase microtubule organization > microtubule-associated protein (MOR1) (3):
MSTRG.7313 MSTRG.15908 MSTRG.15909

Cell cycle organisation > cytokinesis > preprophase microtubule organization > TON1-TRM-PP2A (TTP) preprophase band formation complex (18):
- MSTRG.13514
- MSTRG.18867
- MSTRG.4995
- MSTRG.28105
- MSTRG.3361
- MSTRG.652
- MSTRG.822
- MSTRG.2993
- MSTRG.28019
- MSTRG.9596
- MSTRG.2370
- MSTRG.4485
- MSTRG.27450
- MSTRG.7845
- MSTRG.9196
- MSTRG.23879
- MSTRG.20620
- MSTRG.17076

Cell cycle organisation > cytokinesis > preprophase microtubule organization > mitosis division plane protein (TAN1) (1):
MSTRG.27999

Cell cycle organisation > cytokinesis > preprophase microtubule organization > microtubule orientation regulator (CLASP) (2):
MSTRG.12505, MSTRG.17535

Cell cycle organisation > cytokinesis > preprophase microtubule organization > microtubule orientation-stabilizing factor (SABRE) (1):
- MSTRG.24431

Cell cycle organisation > cytokinesis > preprophase microtubule organization > microtubule-based motor protein (Kinesin-14) (3):
MSTRG.12951, MSTRG.14411, MSTRG.6886
